EMBL GEMs Nocardia asteroides NBRC 15531: Folate Metabolism
Organism: Nocardia asteroides NBRC 15531
16 reactions and 13 genes.
The model file names no subsystems; reactions are grouped by the subsystem or pathway that their identifiers have in BiGG, VMH, KEGG or MetaCyc, so a group may be only a fragment of its pathway.

1. Folate reductase, EC 1.5.1.3
   NADPH + Folate -> 7,8-Dihydrofolate + NADP+  (cytosol)
   Genes: EL493_RS31660

2. Glycolaldehyde dehydrogenase, EC 1.2.1.21
   Glycolaldehyde + H2O + NAD+ -> Glycolate + 2 H+ + NADH  (cytosol)
   Genes: EL493_RS04225 or EL493_RS17220 or EL493_RS02590

3. 2-amino-4-hydroxy-6-hydroxymethyldihydropteridine diphosphokinase
   ATP + 2 Amino 4 hydroxy 6 hydroxymethyl 7 8 dihydropteridine -> AMP + H+ + 2 Amino 4 hydroxy 6 hydroxymethyl 7 8 dihydropteridine diphosphate  (cytosol)
   Genes: folK

4. Dihydropteroate synthase, EC 2.5.1.15
   4-Aminobenzoate + 2 Amino 4 hydroxy 6 hydroxymethyl 7 8 dihydropteridine diphosphate -> Dihydropteroate + Diphosphate  (cytosol)
   Genes: folP or folP

5. Aminomethyltransferase, EC 2.1.2.10
   5-Formyltetrahydrofolate + H+ -> H2O + 5,10-Methenyltetrahydrofolate  (cytosol)
   Genes: gcvT

6. Methenyltetrahydrofolate cyclohydrolase, EC 3.5.4.9
   H2O + 5,10-Methenyltetrahydrofolate <-> 10-Formyltetrahydrofolate + H+  (cytosol)
   Genes: EL493_RS22490 or EL493_RS22515

7. Formyltetrahydrofolate deformylase, EC 3.5.1.10
   10-Formyltetrahydrofolate + H2O -> Formate + H+ + 5,6,7,8-Tetrahydrofolate  (cytosol)
   Genes: purU

8. Formate-tetrahydrofolate ligase, EC 6.3.4.3
   ATP + Formate + 5,6,7,8-Tetrahydrofolate -> 10-Formyltetrahydrofolate + ADP + Phosphate  (cytosol)
   Genes: EL493_RS22515

9. Glycine Cleavage System, EC 2.1.2.10
   Glycine + NAD+ + 5,6,7,8-Tetrahydrofolate -> CO2 + 5,10-Methylenetetrahydrofolate + NADH + Ammonium  (cytosol)
   Genes: gcvH

10. Methylenetetrahydrofolate dehydrogenase (NADP), EC 1.5.1.5
   5,10-Methylenetetrahydrofolate + NADP+ <-> 5,10-Methenyltetrahydrofolate + NADPH  (cytosol)
   Genes: EL493_RS22515

11. Tetrahydrofolate aminomethyltransferase, EC 2.1.2.10
   H2O + 5,10-Methenyltetrahydrofolate -> 5-Formyltetrahydrofolate + H+  (cytosol)

12. 5 formethyltetrahydrofolate cyclo ligase, EC 6.3.3.2
   5-Formyltetrahydrofolate + ATP -> ADP + 5,10-Methenyltetrahydrofolate + Phosphate  (cytosol)
   Genes: EL493_RS31375

13. Methylenetetrahydrofolate dehydrogenase  NAD, EC 1.5.1.15
   5,10-Methylenetetrahydrofolate + NAD+ -> 5,10-Methenyltetrahydrofolate + NADH  (cytosol)
   Genes: EL493_RS22515

14. 5,10-methylenetetrahydrofolate reductase (NADH), EC 1.5.1.20
   2 H+ + 5,10-Methylenetetrahydrofolate + NADH -> 5-Methyltetrahydrofolate + NAD+  (cytosol)
   Genes: EL493_RS13810

15. 5,10-methylenetetrahydrofolate reductase (NADH), EC 1.5.1.20
   H+ + 5,10-Methylenetetrahydrofolate + NADH -> 5-Methyltetrahydrofolate + NAD+  (cytosol)
   Genes: EL493_RS13810

16. 5 10 methylenetetrahydrofolatereductase  NADPH, EC 1.5.1.20
   2 H+ + 5,10-Methylenetetrahydrofolate + NADPH -> 5-Methyltetrahydrofolate + NADP+  (cytosol)
   Genes: EL493_RS13810